Solute transport > primary active transport > P-type ATPase superfamily > P2 family > P2A-type calcium cation-transporting ATPase (ECA)
Glycine max, MapMan bin assignment (MapMan store resource 533)

Identifier: 24.1.2.2.1
Parent bin: Solute transport > primary active transport > P-type ATPase superfamily > P2 family

Genes assigned to this bin (5):
LOC100783509, LOC100788807, LOC100792952, LOC100800498, LOC100812151
